Organism: Setaria italica
Source: MapMan bin assignment (PLAZA 5.0)

Genes assigned to this bin (1):
- Seita.J002400

MapMan bin: Photosynthesis > photophosphorylation > chlororespiration > NADH dehydrogenase-like (NDH) complex > lumen subcomplex L > component PnsL3/PQL2
Identifier: 1.1.8.1.4.3
Parent bin: Photosynthesis > photophosphorylation > chlororespiration > NADH dehydrogenase-like (NDH) complex > lumen subcomplex L
